# Terpenoid backbone biosynthesis - Paenibacillus tundrae
KEGG pathway ptun00900
Organism: Paenibacillus tundrae (Prokaryotes > Bacteria > Bacilli > Paenibacillus)
Projected from a reference pathway through KEGG orthologs, so not all of it need apply to this organism.
Only part of this genome's gene assignments is listed here.
Class: Metabolism > Metabolism of terpenoids and polyketides

[C5 isoprenoid biosynthesis, non-mevalonate pathway (module M00096, complete in this genome)]
Step 1: D-Glyceraldehyde 3-phosphate + Pyruvate <=> 1-Deoxy-D-xylulose 5-phosphate. Reaction R05636.
Step 2: 1-Deoxy-D-xylulose 5-phosphate => 2-C-Methyl-D-erythritol 4-phosphate. Reaction R05688.
Step 3: 2-C-Methyl-D-erythritol 4-phosphate => 4-(Cytidine 5'-diphospho)-2-C-methyl-D-erythritol. Reaction R05633.
Step 4: 4-(Cytidine 5'-diphospho)-2-C-methyl-D-erythritol => 2-Phospho-4-(cytidine 5'-diphospho)-2-C-methyl-D-erythritol. 4-(Cytidine 5'-diphospho)-2-C-methyl-D-erythritol + ATP <=> 2-Phospho-4-(cytidine 5'-diphospho)-2-C-methyl-D-erythritol + ADP (R05634, EC 2.7.1.148). Catalysed by 4-diphosphocytidyl-2-C-methyl-D-erythritol kinase: ispE (V6W81_00180).
Step 5: 2-Phospho-4-(cytidine 5'-diphospho)-2-C-methyl-D-erythritol => 2-C-Methyl-D-erythritol 2,4-cyclodiphosphate. 2-Phospho-4-(cytidine 5'-diphospho)-2-C-methyl-D-erythritol <=> 2-C-Methyl-D-erythritol 2,4-cyclodiphosphate + CMP (R05637, EC 4.6.1.12). Catalysed by 2-C-methyl-D-erythritol 2,4-cyclodiphosphate synthase: ispF (V6W81_25760).
Step 6: 2-C-Methyl-D-erythritol 2,4-cyclodiphosphate => 1-Hydroxy-2-methyl-2-butenyl 4-diphosphate. 2-C-Methyl-D-erythritol 2,4-cyclodiphosphate + 2 Reduced ferredoxin <=> 1-Hydroxy-2-methyl-2-butenyl 4-diphosphate + H2O + 2 Oxidized ferredoxin (R08689, EC 1.17.7.1). Catalysed by (E)-4-hydroxy-3-methylbut-2-enyl-diphosphate synthase: ispG (V6W81_22940). Alternatively: 1-Hydroxy-2-methyl-2-butenyl 4-diphosphate + H2O + Oxidized flavodoxin <=> 2-C-Methyl-D-erythritol 2,4-cyclodiphosphate + Reduced flavodoxin (R10859, EC 1.17.7.3). Catalysed by (E)-4-hydroxy-3-methylbut-2-enyl-diphosphate synthase: ispG.
Step 7: 1-Hydroxy-2-methyl-2-butenyl 4-diphosphate => Isopentenyl diphosphate. Reaction R05884.
Step 8: Isopentenyl diphosphate <=> Dimethylallyl diphosphate (R01123, EC 5.3.3.2). Catalysed by isopentenyl-diphosphate Delta-isomerase: fni (V6W81_26530).

[Modules complete in this genome]
* C5 isoprenoid biosynthesis, non-mevalonate pathway (M00096)
